Pathway: Arginine and proline metabolism - Phoenix dactylifera (date palm)
KEGG pathway pda00330
Organism: Phoenix dactylifera (date palm) (Eukaryotes > Plants > Monocots > Palm family)
Genes are placed on KEGG's reference pathway by orthology. The organism may not use every step.
Class: Metabolism > Amino acid metabolism

[Proline metabolism (module M00972, complete in this genome)]
1) L-Ornithine <=> L-Glutamate 5-semialdehyde. L-Ornithine + 2-Oxoglutarate <=> L-Glutamate 5-semialdehyde + L-Glutamate (R00667, EC 2.6.1.13). Catalysed by ornithine--oxo-acid transaminase: DELTA-OAT (103703725).
2) L-Glutamate 5-semialdehyde <=> (S)-1-Pyrroline-5-carboxylate. L-Glutamate 5-semialdehyde <=> (S)-1-Pyrroline-5-carboxylate + H2O (R03314). Non-enzymatic.
3) (S)-1-Pyrroline-5-carboxylate <=> L-Proline. L-Proline + NAD+ <=> (S)-1-Pyrroline-5-carboxylate + NADH + H+ (R01248, EC 1.5.1.2). Catalysed by pyrroline-5-carboxylate reductase: 103714652, 103723388. Alternatively: L-Proline + NADP+ <=> (S)-1-Pyrroline-5-carboxylate + NADPH + H+ (R01251, EC 1.5.1.2). Catalysed by pyrroline-5-carboxylate reductase: 103714652, 103723388.
4) L-Proline => (S)-1-Pyrroline-5-carboxylate. L-Proline + Quinone <=> (S)-1-Pyrroline-5-carboxylate + Hydroquinone (R01253, EC 1.5.5.2). Catalysed by proline dehydrogenase: 103695723, 120106181.

[Proline biosynthesis, glutamate => proline (module M00015, complete in this genome)]
1) L-Glutamate => L-Glutamyl 5-phosphate. ATP + L-Glutamate <=> ADP + L-Glutamyl 5-phosphate (R00239, EC 2.7.2.11). Catalysed by delta-1-pyrroline-5-carboxylate synthetase: 103697558, 103704121, 120112739.
2) L-Glutamyl 5-phosphate => L-Glutamate 5-semialdehyde. L-Glutamate 5-semialdehyde + Orthophosphate + NADP+ <=> L-Glutamyl 5-phosphate + NADPH + H+ (R03313, EC 1.2.1.41). Catalysed by delta-1-pyrroline-5-carboxylate synthetase: 103697558, 103704121, 120112739.
3) L-Glutamate 5-semialdehyde <=> (S)-1-Pyrroline-5-carboxylate. L-Glutamate 5-semialdehyde <=> (S)-1-Pyrroline-5-carboxylate + H2O (R03314). Non-enzymatic.
4) (S)-1-Pyrroline-5-carboxylate <=> L-Proline. Reaction R01251 (103714652, 103723388), as in step 3 of module M00972.

[Polyamine biosynthesis, arginine => ornithine => putrescine (module M00134, complete in this genome)]
1) L-Arginine => L-Ornithine. L-Arginine + H2O <=> L-Ornithine + Urea (R00551, EC 3.5.3.1). Catalysed by arginase: 103703540.
2) L-Ornithine => Putrescine. L-Ornithine <=> Putrescine + CO2 (R00670, EC 4.1.1.17). Catalysed by ornithine decarboxylase: 103701059.

[Polyamine biosynthesis, arginine => agmatine => putrescine => spermidine (module M00133, partly present)]
1) L-Arginine => Agmatine. L-Arginine <=> Agmatine + CO2 (R00566, EC 4.1.1.19). Catalysed by arginine decarboxylase: 103697802, 103705463, 103718498.
2) Agmatine => Putrescine. Reaction R01157. No gene is listed for this step.
3) New starting compound: S-Adenosyl-L-methionine => S-Adenosylmethioninamine. S-Adenosyl-L-methionine + H+ <=> S-Adenosylmethioninamine + CO2 (R00178, EC 4.1.1.50). Catalysed by S-adenosylmethionine decarboxylase: 103709801, 103709904, 103710458, 103720711, 103722414, 103723001, 120105625.
4) S-Adenosylmethioninamine + Putrescine => Spermidine. S-Adenosylmethioninamine + Putrescine <=> 5'-Methylthioadenosine + Spermidine (R01920, EC 2.5.1.16). Catalysed by spermidine synthase: 103696899, 103698613, 103699172, 103702966, 120106334.

[Further reactions]
  N4-Acetylaminobutanal => 4-Acetamidobutanoate. N4-Acetylaminobutanal + NAD+ + H2O <=> 4-Acetamidobutanoate + NADH + H+ (R05050, EC 1.2.1.3). Catalysed by aldehyde dehydrogenase (NAD+): ALDH3H1 (103701342), 103701633, 103710055, 103710071, ALDH3F1 (103717123); aldehyde dehydrogenase family 7 member A1: ALDH7B4 (103709342).
  L-Glutamate 5-semialdehyde => L-Glutamate. L-Glutamate 5-semialdehyde + NADP+ + H2O <=> L-Glutamate + NADPH + H+ (R13148, EC 1.2.1.88). Catalysed by 1-pyrroline-5-carboxylate dehydrogenase: ALDH12A1 (103696003).
  L-Arginine => N(omega)-Hydroxyarginine. L-Arginine + Oxygen + NADPH + H+ <=> N(omega)-Hydroxyarginine + NADP+ + H2O (R00558, EC 1.14.13.39). Catalysed by nitric oxide-associated protein 1, plant: NOA1 (103710739).
  N(omega)-Hydroxyarginine => Nitric oxide. NADPH + 2 N(omega)-Hydroxyarginine + 2 Oxygen + H+ <=> NADP+ + 2 Nitric oxide + 2 L-Citrulline + 2 H2O (R00111, EC 1.14.13.39). Catalysed by nitric oxide-associated protein 1, plant: NOA1.
  4-Guanidinobutanamide => 4-Guanidinobutanoate. 4-Guanidinobutanamide + H2O <=> 4-Guanidinobutanoate + Ammonia (R03180, EC 3.5.1.4). Catalysed by amidase: 103703996, AMI1 (103724247), 120107536.
  Agmatine => N-Carbamoylputrescine. Agmatine + H2O <=> N-Carbamoylputrescine + Ammonia (R01416, EC 3.5.3.12). Catalysed by agmatine deiminase: EMB1873 (103717719), 120112323.
  N-Carbamoylputrescine => Putrescine. N-Carbamoylputrescine + H2O <=> Putrescine + CO2 + Ammonia (R01152, EC 3.5.1.53). Catalysed by N-carbamoylputrescine amidase: NLP1 (103718872).
  4-Aminobutyraldehyde => 4-Aminobutanoate. 4-Aminobutyraldehyde + NADP+ + H2O <=> 4-Aminobutanoate + NADPH + H+ (R01986, EC 1.2.1.3). Catalysed by aldehyde dehydrogenase (NAD+): ALDH3H1, 103701633, 103710055, 103710071, ALDH3F1; aldehyde dehydrogenase family 7 member A1: ALDH7B4.
  4-Aminobutyraldehyde => 4-Aminobutanoate. 4-Aminobutyraldehyde + NAD+ + H2O <=> 4-Aminobutanoate + NADH + H+ (R02549, EC 1.2.1.3). Catalysed by aldehyde dehydrogenase (NAD+): ALDH3H1, 103701633, 103710055, 103710071, ALDH3F1; aldehyde dehydrogenase family 7 member A1: ALDH7B4.
  Spermidine => 4-Aminobutyraldehyde. Spermidine + Oxygen + H2O <=> 1,3-Diaminopropane + 4-Aminobutyraldehyde + Hydrogen peroxide (R01914, EC 1.5.3.14). Catalysed by polyamine oxidase: 103713355, PAO1 (120108588).
  Spermine => Spermidine. Spermine + Oxygen + H2O <=> Spermidine + 3-Aminopropanal + Hydrogen peroxide (R09076, EC 1.5.3.16, 1.5.3.17). Catalysed by spermine oxidase: PAO5 (103699301); polyamine oxidase: 103713355, PAO1; polyamine oxidase: 103703721, 103705589, 103717571, 103723706.
  Spermidine => Putrescine. Spermidine + Oxygen + H2O <=> Putrescine + 3-Aminopropanal + Hydrogen peroxide (R09077, EC 1.5.3.17). Catalysed by polyamine oxidase: 103703721, 103705589, 103717571, 103723706.
  L-Glutamate 5-semialdehyde => L-Glutamate. L-Glutamate 5-semialdehyde + NAD+ + H2O <=> L-Glutamate + NADH + H+ (R00245, EC 1.2.1.88). Catalysed by 1-pyrroline-5-carboxylate dehydrogenase: ALDH12A1.
  (S)-1-Pyrroline-5-carboxylate => L-Glutamate. (S)-1-Pyrroline-5-carboxylate + NAD+ + 2 H2O <=> L-Glutamate + NADH + H+ (R00707, EC 1.2.1.88). Catalysed by 1-pyrroline-5-carboxylate dehydrogenase: ALDH12A1.
  L-Proline => Hydroxyproline. L-Proline + 2-Oxoglutarate + Oxygen <=> Hydroxyproline + Succinate + CO2 (R01252, EC 1.14.11.2). Catalysed by prolyl 4-hydroxylase: 103698114, 103709210, 103710950, 103716229, 103719793, 103720664, 103720680, 103721115, 103722593, 103723242, 120103916.
  L-1-Pyrroline-3-hydroxy-5-carboxylate => Hydroxyproline. Hydroxyproline + NAD+ <=> L-1-Pyrroline-3-hydroxy-5-carboxylate + NADH + H+ (R03291, EC 1.5.1.2). Catalysed by pyrroline-5-carboxylate reductase: 103714652, 103723388.
  L-1-Pyrroline-3-hydroxy-5-carboxylate => Hydroxyproline. Hydroxyproline + NADP+ <=> L-1-Pyrroline-3-hydroxy-5-carboxylate + NADPH + H+ (R03293, EC 1.5.1.2). Catalysed by pyrroline-5-carboxylate reductase: 103714652, 103723388.
  L-4-Hydroxyglutamate semialdehyde => L-erythro-4-Hydroxyglutamate. L-erythro-4-Hydroxyglutamate + NADH + H+ <=> L-4-Hydroxyglutamate semialdehyde + NAD+ + H2O (R05051, EC 1.2.1.88). Catalysed by 1-pyrroline-5-carboxylate dehydrogenase: ALDH12A1.
  L-erythro-4-Hydroxyglutamate => (4R)-4-Hydroxy-2-oxoglutarate. L-erythro-4-Hydroxyglutamate + 2-Oxoglutarate <=> (4R)-4-Hydroxy-2-oxoglutarate + L-Glutamate (R05052, EC 2.6.1.1). Catalysed by aspartate aminotransferase, chloroplastic: 103703655, 103703656; aspartate aminotransferase, cytoplasmic: 103706860; aspartate aminotransferase, mitochondrial: ASP1 (103707010).
  L-1-Pyrroline-3-hydroxy-5-carboxylate => L-erythro-4-Hydroxyglutamate. L-1-Pyrroline-3-hydroxy-5-carboxylate + NAD+ + 2 H2O <=> L-erythro-4-Hydroxyglutamate + NADH + H+ (R04444, EC 1.2.1.88). Catalysed by 1-pyrroline-5-carboxylate dehydrogenase: ALDH12A1.
  L-1-Pyrroline-3-hydroxy-5-carboxylate => L-erythro-4-Hydroxyglutamate. L-1-Pyrroline-3-hydroxy-5-carboxylate + NADP+ + 2 H2O <=> L-erythro-4-Hydroxyglutamate + NADPH + H+ (R04445, EC 1.2.1.88). Catalysed by 1-pyrroline-5-carboxylate dehydrogenase: ALDH12A1.
  Peptide => L-Proline. Peptide + H2O <=> L-Proline + Peptide (R00135, EC 3.4.11.5). Catalysed by proline iminopeptidase: PIP (103709475).

[Compounds on the reference map, across all species]
Peptide; S-Adenosyl-L-methionine; Pyruvate; L-Glutamate; Glyoxylate; L-Arginine; L-Ornithine; Urea; Putrescine; L-Proline; Agmatine; Sarcosine; p-Coumaroyl-CoA; Creatine; Spermidine; 4-Aminobutanoate; Feruloyl-CoA; 5-Aminopentanoate; N-Carbamoylputrescine; L-Aspartate 4-semialdehyde; Nitric oxide; 4-Aminobutyraldehyde; Guanidinoacetate; Spermine; D-Proline; Creatinine; Homocarnosine; 1,3-Diaminopropane; 4-Guanidinobutanoate; N-Carbamoylsarcosine; 5-Amino-2-oxopentanoic acid; S-Adenosylmethioninamine; Hydroxyproline; L-Glutamate 5-semialdehyde; N-Acetyl-L-glutamate 5-semialdehyde; Nopaline; Phosphocreatine; N-Methylhydantoin; 4-Guanidinobutanal; N-Acetylputrescine; 4-Acetamidobutanoate; 4-Guanidinobutanamide; Phosphoguanidinoacetate; L-Glutamyl 5-phosphate; N2-Succinyl-L-arginine; Norspermidine; N2-Succinyl-L-ornithine; 1-Pyrroline-2-carboxylate; 5-Guanidino-2-oxopentanoate; (S)-1-Pyrroline-5-carboxylate; Octopine; L-1-Pyrroline-3-hydroxy-5-carboxylate; trans-3-Hydroxy-L-proline; N-Succinyl-L-glutamate; N-Succinyl-L-glutamate 5-semialdehyde; N(omega)-Hydroxyarginine; N4-Acetylaminobutanal; L-4-Hydroxyglutamate semialdehyde; L-Arginine phosphate; (4R)-4-Hydroxy-2-oxoglutarate; L-erythro-4-Hydroxyglutamate; Feruloylputrescine; gamma-L-Glutamylputrescine; gamma-Glutamyl-gamma-aminobutyraldehyde; 4-(L-gamma-Glutamylamino)butanoate; Carboxyspermidine; Carboxynorspermidine; p-Coumaroylputrescine; cis-3-Hydroxy-L-proline; N1-(3-Aminopropyl)agmatine; N1-[(S)-3-amino-3-carboxypropyl]agmatine

[Modules complete in this genome]
  Polyamine biosynthesis, arginine => ornithine => putrescine (M00134)
  Proline biosynthesis, glutamate => proline (M00015)
  Proline degradation, proline => glutamate (M00970)
  Proline metabolism (M00972)

[Related pathways]
  Citrate cycle (TCA cycle); Arginine biosynthesis; Alanine, aspartate and glutamate metabolism; Glycine, serine and threonine metabolism; Cysteine and methionine metabolism; Lysine degradation; beta-Alanine metabolism; D-Amino acid metabolism; Glutathione metabolism; Glyoxylate and dicarboxylate metabolism; Butanoate metabolism; Pantothenate and CoA biosynthesis; Tropane, piperidine and pyridine alkaloid biosynthesis
